Organism: Desulfobaculum bizertense DSM 18034. Proteins placed by automatic annotation (unreviewed entries).

Other members. Genes: acpP (SAMN02745702_00105, A0A1T4VE53)

Pathway: KDO(2)-lipid A biosynthesis (glycolipid biosynthesis) in Desulfobaculum bizertense DSM 18034.
